Organism: Oryza sativa ssp. japonica
Source: MapMan bin assignment (PLAZA 5.0)

Genes assigned to this bin (2):
- LOC4333590 (probable E3 ubiquitin-protein ligase BAH1-like 1)
- LOC4344254 (probable E3 ubiquitin-protein ligase BAH1-like 2)

MapMan bin: Nutrient uptake > phosphorus assimilation > phosphate homeostasis > E3 ubiquitin ligase (NLA)
Identifier: 25.3.3.2
Parent bin: Nutrient uptake > phosphorus assimilation > phosphate homeostasis
